Organism: Cardamine hirsuta
Source: MapMan bin assignment (PLAZA 5.0)

Genes assigned to this bin (2):
- CARHR074430
- CARHR222110

MapMan bin: RNA processing > pre-mRNA splicing > U2-type-intron-specific major spliceosome > U5 small nuclear ribonucleoprotein particle (snRNP) > protein factor (PRPF8/SUS2)
Identifier: 16.2.1.4.4
Parent bin: RNA processing > pre-mRNA splicing > U2-type-intron-specific major spliceosome > U5 small nuclear ribonucleoprotein particle (snRNP)
